Chlorocyclohexane and chlorobenzene degradation - Pseudomonas brassicacearum subsp. brassicacearum NFM421
KEGG pathway pba00361
Organism: Pseudomonas brassicacearum subsp. brassicacearum NFM421 (Prokaryotes > Bacteria > other Gammaproteobacteria > Pseudomonas)
Projected from a reference pathway through KEGG orthologs, so not all of it need apply to this organism.
Class: Metabolism > Xenobiotics biodegradation and metabolism

Reactions
  Chloroacetic acid => Glycolate. Chloroacetic acid + H2O <=> Glycolate + Hydrochloric acid (R05287, EC 3.8.1.2). Catalysed by 2-haloacid dehalogenase: PSEBR_a3052, PSEBR_a3506.
  4-Chlorocatechol => 3-Chloro-cis,cis-muconate. 4-Chlorocatechol + Oxygen <=> 3-Chloro-cis,cis-muconate (R04258, EC 1.13.11.1). Catalysed by catechol 1,2-dioxygenase: PSEBR_a2877.
  3-Chloro-cis,cis-muconate => Protoanemonin. 3-Chloro-cis,cis-muconate <=> Protoanemonin + Hydrochloric acid + CO2 (R05390, EC 5.5.1.1). Catalysed by muconate cycloisomerase: PSEBR_a2875.
  Tetrachlorocatechol => Tetrachloro-cis,cis-muconate. Tetrachlorocatechol + Oxygen <=> Tetrachloro-cis,cis-muconate (R09134, EC 1.13.11.1). Catalysed by catechol 1,2-dioxygenase: PSEBR_a2877.
